Vancomycin resistance - Muriicola soli
KEGG pathway mur01502
Organism: Muriicola soli (Prokaryotes > Bacteria > Bacteroidota > Muriicola)
Projected from a reference pathway through KEGG orthologs, so not all of it need apply to this organism.
Class: Human Diseases > Drug resistance: antimicrobial

[Genes]
* EQY75_04420: peptidase M15 [K08641; EC 3.4.13.22]
* EQY75_02525: D-alanine--D-alanine ligase [K01921; EC 6.3.2.4]
* murF (EQY75_10430): UDP-N-acetylmuramoyl-tripeptide--D-alanyl-D-alanine ligase [K01929; EC 6.3.2.10]
* EQY75_02010: phospho-N-acetylmuramoyl-pentapeptide-transferase [K01000; EC 2.7.8.13]
* murG (EQY75_02025): undecaprenyldiphospho-muramoylpentapeptide beta-N-acetylglucosaminyltransferase [K02563; EC 2.4.1.227]
